Threonine biosynthesis in Afipia carboxidovorans OM5

Genome GCF_000218565.1 (Alphaproteobacteria); 2 of 3 orthologous groups present.

- SrkA, Homoserine kinase (COG2334; EC 2.7.1.39): OCA5_RS03975 (WP_012564460.1, 326 aa)
  L-homoserine + ATP = O-phospho-L-homoserine + ADP + H(+)
- ThrC, Threonine synthase (COG0498; EC 4.2.3.1): OCA5_RS16345 (WP_012561866.1, 471 aa)
  O-phospho-L-homoserine + H2O = L-threonine + phosphate
Not found in this genome: ThrB (COG0083)
